Lipoic Acid Metabolism (SMP0383655)

Organism: Bacteroides intestinalis
Category: Metabolite Pathway / Metabolic
Propagated by homology from SMP0000793

Description:
Lipoic acid metabolism starts with caprylic acid being introduced into the cytoplasm, however, no transporter has been identified yet. i) Once caprylic acid is in the cytoplasm, it can react with a holo-acp through an ATP-driven 2-acylglycerophosphoethanolamine acyltransferase/acyl-ACP synthetase resulting in pyrophosphate, AMP, and octanoyl-[acp]. The latter compound can also be obtained from palmitate biosynthesis. ii) Octanoyl-acp then interacts with a lipoyl-carrier protein L-lysine through an octanoyltransferase resulting in a hydrogen ion, a holo-acyl-acp, and an N6-(octanoyl)lysine. iii) N6-(octanoyl)lysine reacts with an S-adenosylmethionine, a sulfurated[sulfur carrier], and a reduced ferredoxin through a lipoate-protein ligase A, resulting in a 5-deoxyadenosine, an L-methionine, an unsulfurated [sulfur carrier], oxidized ferredoxin, and protein N6-(octanoyl)lysine. Caprylic acid can also interact with ATP and a lipoyl-carrier protein-L-lysine through a lipoate-protein ligase A resulting in an AMP, pyrophosphate, hydrogen ion, and protein N6-(octanoyl)lysine. The latter compound reacts with an S-adenosylmethionine, a sulfurated[sulfur carrier] and a reduced ferredoxin through a lipoate-protein ligase A, resulting in a 5-deoxyadenosine, an L-methionine, an unsulfurated [sulfur carrier], oxidized ferredoxin, and a protein N6-(octanoyl)lysine. R-Lipoic acid can be absorbed from the environment, as seen in studies by Morris TW. In this pathway, the lipoyl-protein ligase LplA utilizes pre-existing lipoate that has been imported from outside the cell, and thus catalyzes a salvage pathway. Lipoic acid interacts with ATP and hydrogen ion through a lipoyl-protein ligase A, resulting in a pyrophosphate and a lipoyl-AMP (lipoyl-adenylate). This compound then interacts with a lipoyl-carrier protein-L-lysine through a lipoate-protein ligase A resulting in an AMP, a hydrogen ion, and a protein N6-(lipoyl) lysine. It has been suggested that the conversion of octanoylated-domains into lipoylated ones described in this pathway may be a type of a repair pathway, activated only if the other lipoate biosynthetic pathways are malfunctioning.

Proteins:
Octanoyltransferase

Genes in the diagram:
BACINT_04802, HMPREF2531_03927, lipB

Compounds and other labels in the diagram:
(R)-lipoic acid; 5'-Deoxyadenosine; a [lipoyl-carrier protein]-L-lysine; Adenosine monophosphate; Adenosine triphosphate; a holo-[acyl-carrier protein]; an unsulfurated [sulfur carrier]; a sulfurated [sulfur carrier]; Caprylic acid; Hydrogen Ion; L-Methionine; lipoate; Lipoyl-AMP; Magnesium; Octanoyl-[acyl-carrier protein]; Oxidized ferredoxin; Protein N6-(lipoyl)lysine; Protein N6-(octanoyl)lysine; Pyrophosphate; Reduced ferredoxin; S-Adenosylmethionine